A KEGG organism pathway
Organism: Streptantibioticus cattleyicolor NRRL 8057 = DSM 46488 (Prokaryotes > Bacteria > Actinomycetota > Streptantibioticus)
Genes are placed on KEGG's reference pathway by orthology. The organism may not use every step.

[Reaction sequence 1 (genes listed for only part of it)]
1. Acetyl-CoA + Oxaloacetate <=> Citrate. Citrate + CoA <=> Acetyl-CoA + H2O + Oxaloacetate (R00351, EC 2.3.3.1). Catalysed by citrate synthase: SCATT_08610, SCATT_08630, SCATT_18310, SCATT_23850.
2. Citrate <=> cis-Aconitate. Citrate <=> cis-Aconitate + H2O (R01325, EC 4.2.1.3). Catalysed by aconitate hydratase: SCATT_46620.
3. cis-Aconitate <=> Isocitrate. Isocitrate <=> cis-Aconitate + H2O (R01900, EC 4.2.1.3). Catalysed by aconitate hydratase: SCATT_46620.
4. Isocitrate => Glyoxylate. Reaction R00479. No gene is listed for this step.
5. Acetyl-CoA + Glyoxylate => (S)-Malate. (S)-Malate + CoA <=> Acetyl-CoA + H2O + Glyoxylate (R00472, EC 2.3.3.9). Catalysed by malate synthase: SCATT_47770. Alternatively: L-Malyl-CoA <=> Acetyl-CoA + Glyoxylate (R00473, EC 4.1.3.24). Catalysed by malyl-CoA/(S)-citramalyl-CoA lyase: SCATT_43520. Then: L-Malyl-CoA + H2O <=> (S)-Malate + CoA (R10612). No gene is listed for this reaction.
6. (S)-Malate <=> Oxaloacetate. (S)-Malate + NAD+ <=> Oxaloacetate + NADH + H+ (R00342, EC 1.1.1.37). Catalysed by malate dehydrogenase: SCATT_37030.

[Reaction sequence 2]
1. Propanoyl-CoA => (S)-Methylmalonyl-CoA. ATP + Propanoyl-CoA + HCO3- <=> ADP + Orthophosphate + (S)-Methylmalonyl-CoA (R01859, EC 6.4.1.3). Catalysed by propionyl-CoA carboxylase beta subunit: SCATT_00630; acetyl-CoA/propionyl-CoA/long-chain acyl-CoA carboxylase, biotin carboxylase, biotin carboxyl carrier protein: SCATT_38040; acetyl-CoA/propionyl-CoA carboxylase carboxyl transferase subunit: SCATT_p14440; propionyl-CoA/long-chain acyl-CoA carboxylase carboxyl transferase subunit: SCATT_38090; acyl-CoA carboxylase epsilon subunit: SCATT_38080.
2. (S)-Methylmalonyl-CoA => (R)-Methylmalonyl-CoA. (R)-Methylmalonyl-CoA <=> (S)-Methylmalonyl-CoA (R02765, EC 5.1.99.1). Catalysed by methylmalonyl-CoA/ethylmalonyl-CoA epimerase: SCATT_42040.
3. (R)-Methylmalonyl-CoA <=> Succinyl-CoA (R00833, EC 5.4.99.2). Catalysed by methylmalonyl-CoA mutase, N-terminal domain: SCATT_37520.

[Further reactions]
- Acetyl-CoA => Acetoacetyl-CoA. 2 Acetyl-CoA <=> CoA + Acetoacetyl-CoA (R00238, EC 2.3.1.9). Catalysed by acetyl-CoA C-acetyltransferase: SCATT_07530, SCATT_20820, SCATT_34530, SCATT_42050, SCATT_50980, SCATT_p04330.
- (2S)-Ethylmalonyl-CoA <=> (2R)-Ethylmalonyl-CoA (R09979, EC 5.1.99.1). Catalysed by methylmalonyl-CoA/ethylmalonyl-CoA epimerase: SCATT_42040.
- (2R)-Ethylmalonyl-CoA <=> (2S)-Methylsuccinyl-CoA (R09292, EC 5.4.99.63). Catalysed by ethylmalonyl-CoA mutase: SCATT_48520.
- L-erythro-3-Methylmalyl-CoA => Propanoyl-CoA + Glyoxylate. Propanoyl-CoA + Glyoxylate <=> L-erythro-3-Methylmalyl-CoA (R00934, EC 4.1.3.24). Catalysed by malyl-CoA/(S)-citramalyl-CoA lyase: SCATT_43520.
- 2-Phosphoglycolate => Glycolate. 2-Phosphoglycolate + H2O <=> Glycolate + Orthophosphate (R01334, EC 3.1.3.18). Catalysed by phosphoglycolate phosphatase: SCATT_24110.
- Glycolate + Oxygen <=> Glyoxylate + Hydrogen peroxide (R00475, EC 1.1.3.15). Catalysed by glycolate dehydrogenase FAD-linked subunit: SCATT_19470.
- Hydrogen peroxide => Oxygen. 2 Hydrogen peroxide <=> Oxygen + 2 H2O (R00009, EC 1.11.1.6). Catalysed by catalase: SCATT_02800, SCATT_40610, SCATT_47640.
- Glycine => L-Serine. 5,10-Methylenetetrahydrofolate + Glycine + H2O <=> Tetrahydrofolate + L-Serine (R00945, EC 2.1.2.1). Catalysed by glycine hydroxymethyltransferase: SCATT_37390, SCATT_41740, SCATT_42870.
- Glycine => Ammonia. Glycine + Tetrahydrofolate + NAD+ <=> 5,10-Methylenetetrahydrofolate + Ammonia + CO2 + NADH + H+ (R01221, EC 1.4.1.27). Catalysed by glycine cleavage system P protein (glycine dehydrogenase): SCATT_07130; dihydrolipoyl dehydrogenase: SCATT_01230, SCATT_13010; glycine cleavage system T protein (aminomethyltransferase): SCATT_42890; glycine cleavage system H protein: SCATT_42880.
- L-Glutamate => L-threo-3-Methylaspartate. L-threo-3-Methylaspartate <=> L-Glutamate (R00262, EC 5.4.99.1). Catalysed by methylaspartate mutase sigma subunit: SCATT_p03540; methylaspartate mutase epsilon subunit: SCATT_p03530.
- Glyoxylate => 2-Hydroxy-3-oxopropanoate. 2 Glyoxylate <=> 2-Hydroxy-3-oxopropanoate + CO2 (R00013, EC 4.1.1.47). Catalysed by tartronate-semialdehyde synthase: SCATT_47650.
- Formate <=> CO2. Formate + NAD+ <=> H+ + CO2 + NADH (R00519, EC 1.17.1.9). Catalysed by formate dehydrogenase major subunit: SCATT_54510; formate dehydrogenase iron-sulfur subunit: SCATT_54530.
- 2-Oxoglutarate + Glyoxylate => 2-Hydroxy-3-oxoadipate. 2-Hydroxy-3-oxoadipate + CO2 <=> 2-Oxoglutarate + Glyoxylate (R00474, EC 2.2.1.5). Catalysed by multifunctional 2-oxoglutarate metabolism enzyme: SCATT_41150.
- Glycolate => Glyoxylate. Glycolate + Acceptor <=> Glyoxylate + Reduced acceptor (R00476, EC 1.1.99.14). Catalysed by glycolate dehydrogenase FAD-linked subunit: SCATT_19470.
- L-Glutamate => L-Glutamine. ATP + L-Glutamate + Ammonia <=> ADP + Orthophosphate + L-Glutamine (R00253, EC 6.3.1.2). Catalysed by glutamine synthetase: SCATT_10870, SCATT_13170, SCATT_13410, SCATT_51870.
- Hydroxypyruvate <=> 2-Hydroxy-3-oxopropanoate (R01394, EC 5.3.1.22). Catalysed by hydroxypyruvate isomerase: SCATT_47670, SCATT_p01040.
- D-Glycerate <=> 2-Hydroxy-3-oxopropanoate. D-Glycerate + NAD+ <=> 2-Hydroxy-3-oxopropanoate + NADH + H+ (R01745, EC 1.1.1.60). Catalysed by 2-hydroxy-3-oxopropionate reductase: SCATT_47660.
- D-Glycerate <=> 2-Hydroxy-3-oxopropanoate. D-Glycerate + NADP+ <=> 2-Hydroxy-3-oxopropanoate + NADPH + H+ (R01747, EC 1.1.1.60). Catalysed by 2-hydroxy-3-oxopropionate reductase: SCATT_47660.
- D-Glycerate => 2-Phospho-D-glycerate. D-Glycerate + ATP <=> 2-Phospho-D-glycerate + ADP (R08572, EC 2.7.1.165). Catalysed by glycerate 2-kinase: SCATT_48470.
- Acetate => Acetyl-CoA. ATP + Acetate + CoA <=> AMP + Diphosphate + Acetyl-CoA (R00235, EC 6.2.1.1). Catalysed by acetyl-CoA synthetase: SCATT_28630, SCATT_47620.
- 4-Hydroxy-2-oxoglutarate <=> Pyruvate + Glyoxylate (R00470, EC 4.1.3.42). Catalysed by 2-dehydro-3-deoxyphosphogluconate aldolase / (4S)-4-hydroxy-2-oxoglutarate aldolase: SCATT_13880, SCATT_47850.
- N-Formylderivatives => Formate. 10-Formyltetrahydrofolate + H2O <=> Formate + Tetrahydrofolate (R00944, EC 3.5.1.10). Catalysed by formyltetrahydrofolate deformylase: SCATT_23720.

[Compounds on the reference map, across all species]
Oxygen; CO2; Ammonia; Pyruvate; Acetyl-CoA; L-Glutamate; 2-Oxoglutarate; Hydrogen peroxide; Acetate; Oxaloacetate; Glycine; Succinate; Glyoxylate; Formate; L-Glutamine; L-Serine; Succinyl-CoA; Propanoyl-CoA; Glycerone phosphate; Butanoyl-CoA; (S)-Malate; Citrate; Glycolate; Hydroxypyruvate; 3-Phospho-D-glycerate; Oxalate; D-Glycerate; Glycolaldehyde; Isocitrate; Oxalyl-CoA; Acetoacetyl-CoA; cis-Aconitate; meso-Tartaric acid; 2-Phospho-D-glycerate; (S)-Methylmalonyl-CoA; Formyl-CoA; Crotonoyl-CoA; Pentanoyl-CoA; (R,R)-Tartaric acid; Dihydroxyfumarate; 2-Phosphoglycolate; 4-Hydroxy-2-oxoglutarate; 2-Hydroxy-3-oxopropanoate; D-Ribulose 1,5-bisphosphate; (R)-Methylmalonyl-CoA; Ethylene glycol; Mesaconate; 3-Ethylmalate; 3-Oxalomalate; 3-Propylmalate; Formyl phosphate; 2-Hydroxy-3-oxoadipate; 2-Hydroxy-3-oxosuccinate; trans-2,3-Epoxysuccinate; (R)-3-Hydroxybutanoyl-CoA; L-threo-3-Methylaspartate; L-Malyl-CoA; L-erythro-3-Methylmalyl-CoA; 2-Methylfumaryl-CoA; N-Formylderivatives; (2S)-Ethylmalonyl-CoA; (2S)-Methylsuccinyl-CoA; (2R)-Ethylmalonyl-CoA; D-Ribulose 1-phosphate

The pathway described above: Glyoxylate and dicarboxylate metabolism - Streptantibioticus cattleyicolor NRRL 8057 = DSM 46488
KEGG pathway scy00630
Class: Metabolism > Carbohydrate metabolism

[Modules complete in this genome]
- Glycine cleavage system (M00621)

[Related pathways]
- Glycolysis / Gluconeogenesis; Citrate cycle (TCA cycle); Pentose phosphate pathway; Ascorbate and aldarate metabolism; Fatty acid degradation; Purine metabolism; Alanine, aspartate and glutamate metabolism; Glycine, serine and threonine metabolism; Pyruvate metabolism; Carbon fixation by Calvin cycle; Vitamin B6 metabolism; Nitrogen metabolism
